One subsystem of Corynebacterium-Pseudopelargi (paromita98/RECONSTRUCTION-OF-GENOME-SCALE-METABOLIC-MODEL), a genome-scale metabolic model of Corynebacterium pseudopelargi: 7 reactions.

1. glycerol-3-phosphate dehydrogenase (menaquinone 7), EC 1.1.5.3
   Glycerol-3-phosphate + Menaquinone 7 → Glycerone-phosphate + mql7  (cytosol)

2. sn-glycerol 3-phosphate:ubiquinone-8 oxidoreductase, EC 1.1.5.3
   Glycerol-3-phosphate + Ubiquinone-8 → Glycerone-phosphate + Ubiquinol-8  (cytosol)

3. glycerol-3-phosphate dehydrogenase (menaquinone-8), EC 1.1.5.3
   Glycerol-3-phosphate + Menaquinone 8 → Glycerone-phosphate + Menaquinol 8  (cytosol)

4. anaerobic glycerol-3-phosphate dehydrogenase, EC 1.1.5.3
   Glycerol-3-phosphate + 2-Demethylmenaquinone 8 → Glycerone-phosphate + 2-Demethylmenaquinol 8  (cytosol)

5. glycerol-3-phosphate dehydrogenase (methylmenaquinone 7), EC 1.1.5.3
   Glycerol-3-phosphate + methylmenaquinone 7 → Glycerone-phosphate + methymenaquinol 7  (cytosol)

6. sn-glycerol 3-phosphate:ubiquinone oxidoreductase, EC 1.1.5.3
   Glycerol-3-phosphate + Q → Glycerone-phosphate + QH2  (cytosol)

7. sn-glycerol 3-phosphate:quinone oxidoreductase, EC 1.1.5.3
   Glycerol-3-phosphate + Chinone → Glycerone-phosphate + Quinol  (cytosol)

Subsystem: glycerol-3-phosphate to hydrogen peroxide electron transport